A KEGG organism pathway
Organism: Bdellovibrio sp. qaytius (Prokaryotes > Bacteria > Bdellovibrionota > Bdellovibrio)
Projected from a reference pathway through KEGG orthologs, so not all of it need apply to this organism.

Reactions:
  Thiamin monophosphate => Thiamine. Thiamin monophosphate + H2O <=> Thiamine + Orthophosphate (R02135, EC 3.1.3.100). Catalysed by ribosome biogenesis GTPase / thiamine phosphate phosphatase: rsgA (CIK05_08150).
  Thiamine => Thiamin diphosphate. ATP + Thiamine <=> AMP + Thiamin diphosphate (R00619, EC 2.7.6.2). Catalysed by thiamine pyrophosphokinase: CIK05_12015.
  Thiamin diphosphate => Thiamin monophosphate. Thiamin diphosphate + H2O <=> Thiamin monophosphate + Orthophosphate (R00615, EC 3.6.1.-). Catalysed by ribosome biogenesis GTPase / thiamine phosphate phosphatase: rsgA.
  Thiamin diphosphate => Thiamin triphosphate. Thiamin diphosphate + ADP <=> Thiamin triphosphate + AMP (R11319, EC 2.7.4.3). Catalysed by adenylate kinase: CIK05_12255.
  [Enzyme]-cysteine + L-Cysteine => [Enzyme]-S-sulfanylcysteine. [Enzyme]-cysteine + L-Cysteine <=> [Enzyme]-S-sulfanylcysteine + L-Alanine (R07460, EC 2.8.1.7). Catalysed by cysteine desulfurase: CIK05_07990.

Name of this pathway: Thiamine metabolism - Bdellovibrio sp. qaytius
KEGG pathway bdq00730
Class: Metabolism > Metabolism of cofactors and vitamins
